AGORA2 Hafnia alvei BIDMC 31: Vitamin B2 metabolism
Organism: Hafnia alvei BIDMC 31
13 reactions and 14 genes.
Reactions are grouped by the subsystem they have in other AGORA2 strains.

- D-ribulose 5-phosphate(2-) -> 3,4-dihydroxy-2-butanone 4-phosphate + Formate + H+ in the cytoplasm. 3,4-Dihydroxy-2-butanone-4-phosphate synthase (EC 4.1.99.12), encoded by g.209992.CDS.1703 and g.209992.CDS.3827. MetaNetX MNXR26412.
- 4-(1-D-Ribitylamino)-5-aminouracil + 3,4-dihydroxy-2-butanone 4-phosphate -> 6,7-Dimethyl-8-(1-D-ribityl)lumazine + 2 H2O + phosphate in the cytoplasm. riboflavin synthase (EC 2.5.1.9), encoded by g.209992.CDS.648. MetaNetX MNXR82301.
- 2 6,7-Dimethyl-8-(1-D-ribityl)lumazine -> 4-(1-D-Ribitylamino)-5-aminouracil + Riboflavin in the cytoplasm. riboflavin synthase (EC 2.5.1.9), encoded by g.209992.CDS.2455. MetaNetX MNXR84099.
- ATP + Riboflavin -> ADP + FMN + H+ in the cytoplasm. Riboflavin Kinase (EC 2.7.1.26), encoded by g.209992.CDS.889 and g.209992.CDS.889. KEGG R00549; MetaNetX MNXR103429.
- ATP + FMN + H+ -> FAD + Diphosphate in the cytoplasm. FMN Adenylyltransferase (EC 2.7.7.2), encoded by g.209992.CDS.889 and g.209992.CDS.889. Rhea 17240; KEGG R00161; MetaNetX MNXR95501.
- FMN + H+ + NADH -> Reduced FMN + NAD+ in the cytoplasm. FMN reductase (EC 1.5.1.29), encoded by g.209992.CDS.1967. MetaNetX MNXR69003.
- 4 Fe2+ + 4 H+ + O2 -> 4 Fe3+ + 2 H2O in the cytoplasm. Ferroxidase (EC 1.16.3.1), encoded by g.209992.CDS.999. MetaNetX MNXR2250.
- GTP + 3 H2O -> 2,5-Diamino-6-hydroxy-4-(5-phosphoribosylamino)-pyrimidine + Formate + 2 H+ + Diphosphate in the cytoplasm. GTP cyclohydrolase II (EC 3.5.4.25), encoded by g.209992.CDS.1703. MetaNetX MNXR2835.
- 2,5-Diamino-6-hydroxy-4-(5-phosphoribosylamino)-pyrimidine + H2O + H+ -> 5-Amino-6-(5-phosphoribosylamino)uracil + Ammonium in the cytoplasm. diaminohydroxyphosphoribosylaminopyrimidine deaminase (EC 3.5.4.26), encoded by (g.209992.CDS.266 and g.209992.CDS.266) or g.209992.CDS.1114. MetaNetX MNXR82287.
- 5-Amino-6-(5-phosphoribosylamino)uracil + H+ + NADPH -> 5-Amino-6-(5-phosphoribitylamino)uracil + NADP+ in the cytoplasm. 5-amino-6-(5-phosphoribosylamino)uracil reductase (EC 1.1.1.193), encoded by g.209992.CDS.266 or g.209992.CDS.266. MetaNetX MNXR745.
- 5-Amino-6-(5-phosphoribitylamino)uracil + H2O -> 4-(1-D-Ribitylamino)-5-aminouracil + phosphate in the cytoplasm. pyrimidine phosphatase (EC 3.1.3.-), no gene assigned. MetaNetX MNXR4352.
- ATP + GTP -> AMP + Guanosine 3-diphosphate 5-triphosphate + H+ in the cytoplasm. GTP diphosphokinase (EC 2.7.6.5), encoded by g.209992.CDS.3665 or g.209992.CDS.4489. MetaNetX MNXR69192.
- H2O + NMN -> phosphate + N-Ribosylnicotinamide in the cytoplasm. 5-Nucleotidase (dTMP) (EC 3.1.3.35, 3.1.3.5, 3.1.3.89), encoded by g.209992.CDS.4529 or g.209992.CDS.148 or g.209992.CDS.4148. MetaNetX MNXR15016.

Genes: g.209992.CDS.266, g.209992.CDS.1703, g.209992.CDS.3827, g.209992.CDS.1114, g.209992.CDS.999, g.209992.CDS.889, g.209992.CDS.1967, g.209992.CDS.3665, g.209992.CDS.4489, g.209992.CDS.4529, g.209992.CDS.148, g.209992.CDS.4148, g.209992.CDS.648, g.209992.CDS.2455